L-tryptophan biosynthesis in Gigaspora rosea

Class: Amino-acid biosynthesis. Proteins placed by automatic annotation (unreviewed entries).

Sub-pathway: L-tryptophan from chorismate
Step 4 of 5: indole-3-glycerol-phosphate synthase (EC 4.1.1.48); phosphoribosylanthranilate isomerase (EC 5.3.1.24); anthranilate synthase (EC 4.1.3.27). Genes: C2G38_2028439 (A0A397W3D0)
  1-(2-carboxyphenylamino)-1-deoxy-D-ribulose 5-phosphate + H(+) = (1S,2R)-1-C-(indol-3-yl)glycerol 3-phosphate + CO2 + H2O [RHEA:23476]
  N-(5-phospho-beta-D-ribosyl)anthranilate = 1-(2-carboxyphenylamino)-1-deoxy-D-ribulose 5-phosphate [RHEA:21540]
  chorismate + L-glutamine = anthranilate + pyruvate + L-glutamate + H(+) [RHEA:21732]
Step 5 of 5: tryptophan synthase (EC 4.2.1.20). Genes: C2G38_2217484 (A0A397U7T6)
  (1S,2R)-1-C-(indol-3-yl)glycerol 3-phosphate + L-serine = D-glyceraldehyde 3-phosphate + L-tryptophan + H2O [RHEA:10532]

Not placed at a step:
Other members. Genes: C2G38_2002536 (A0A397V722)
